Organism: Musa acuminata
Source: MapMan bin assignment (PLAZA 5.0)

Genes assigned to this bin (5):
Ma06_g29630, Ma06_g08250, Ma02_g07990, Ma09_g07130, Ma03_g20350

MapMan bin: Protein translocation > nucleus > nucleocytoplasmic transport > cargo receptor activities > import karyopherin (SAD2/EMA1)
Identifier: 23.5.1.2.8
Parent bin: Protein translocation > nucleus > nucleocytoplasmic transport > cargo receptor activities
